DNA damage response > nucleotide excision repair (NER) > multi-functional TFIIh complex > CAK kinase module > scaffolding subunit TFB3
Ananas comosus, MapMan bin assignment (PLAZA 5.0)

Identifier: 14.6.3.1.1
Parent bin: DNA damage response > nucleotide excision repair (NER) > multi-functional TFIIh complex > CAK kinase module

Genes assigned to this bin (2):
- Aco021777
- Aco021778
